Enzyme classification > EC_1 oxidoreductases > EC_1.13 oxidoreductase acting on single donor with incorporation of molecular oxygen (oxygenase)
Brassica oleracea, MapMan bin assignment (PLAZA 5.0)

Identifier: 50.1.12
Parent bin: Enzyme classification > EC_1 oxidoreductases

Genes assigned to this bin (7):
BolC1t03467H, BolC1t04146H, BolC2t08203H, BolC3t20458H, BolC6t38901H, BolC8t49296H, BolC8t51469H
